A KEGG organism pathway
Organism: Petaurus breviceps papuanus (sugar glider) (Eukaryotes > Animals > Mammals > other Metatheria)
The steps and any description are KEGG's general ones. This genome's genes are matched to them by orthology.

## Reaction sequence 1 (genes listed for only part of it)
Step 1: 4-Hydroxybenzoate + all-trans-Polyprenyl diphosphate => 4-Hydroxy-3-polyprenylbenzoate. all-trans-Polyprenyl diphosphate + 4-Hydroxybenzoate <=> 4-Hydroxy-3-polyprenylbenzoate + Diphosphate (R05000, EC 2.5.1.39). Catalysed by 4-hydroxybenzoate polyprenyltransferase: COQ2 (138164425).
Step 2: 4-Hydroxy-3-polyprenylbenzoate => 3,4-Dihydroxy-5-polyprenylbenzoate. 4-Hydroxy-3-polyprenylbenzoate + 2 Reduced [2Fe-2S] ferredoxin + Oxygen + 2 H+ <=> 3,4-Dihydroxy-5-polyprenylbenzoate + 2 Oxidized [2Fe-2S] ferredoxin + H2O (R08770, EC 1.14.15.45). Catalysed by 4-hydroxy-3-polyprenylbenzoate 5-hydroxylase / 2-methoxy-6-polyprenylphenol 4-hydroxylase: COQ6 (138164398).
Step 3: 3,4-Dihydroxy-5-polyprenylbenzoate => 3-Methoxy-4-hydroxy-5-polyprenylbenzoate. 3,4-Dihydroxy-5-polyprenylbenzoate + S-Adenosyl-L-methionine <=> 3-Methoxy-4-hydroxy-5-polyprenylbenzoate + S-Adenosyl-L-homocysteine (R08771, EC 2.1.1.114). Catalysed by polyprenyldihydroxybenzoate methyltransferase / 3-demethylubiquinol 3-O-methyltransferase: COQ3 (138153044).
Step 4: 3-Methoxy-4-hydroxy-5-polyprenylbenzoate => 2-Polyprenyl-6-methoxyphenol. 3-Methoxy-4-hydroxy-5-polyprenylbenzoate <=> 2-Polyprenyl-6-methoxyphenol + CO2 (R08772, EC 4.1.1.130). Catalysed by 4-hydroxy-3-methoxy-5-polyprenylbenzoate decarboxylase: COQ4 (138147172).
Step 5: 2-Polyprenyl-6-methoxyphenol => 2-Methoxy-6-all-trans-polyprenyl-1,4-benzoquinol. 2-Polyprenyl-6-methoxyphenol + 2 Reduced [2Fe-2S] ferredoxin + Oxygen + 2 H+ <=> 2-Methoxy-6-all-trans-polyprenyl-1,4-benzoquinol + 2 Oxidized [2Fe-2S] ferredoxin + H2O (R13426, EC 1.14.15.46). Catalysed by 4-hydroxy-3-polyprenylbenzoate 5-hydroxylase / 2-methoxy-6-polyprenylphenol 4-hydroxylase: COQ6.
Step 6: 2-Methoxy-6-all-trans-polyprenyl-1,4-benzoquinol => 5-Methoxy-2-methyl-3-(all-trans-polyprenyl)benzene-1,4-diol. S-Adenosyl-L-methionine + 2-Methoxy-6-all-trans-polyprenyl-1,4-benzoquinol <=> S-Adenosyl-L-homocysteine + 5-Methoxy-2-methyl-3-(all-trans-polyprenyl)benzene-1,4-diol (R09737, EC 2.1.1.201). Catalysed by 2-methoxy-6-polyprenyl-1,4-benzoquinol methylase: COQ5 (138156414).
Step 7: 5-Methoxy-2-methyl-3-(all-trans-polyprenyl)benzene-1,4-diol <=> 2-Polyprenyl-3-methyl-6-methoxy-1,4-benzoquinone. Reaction R13456. No gene is listed for this step.
Step 8: 2-Polyprenyl-3-methyl-6-methoxy-1,4-benzoquinone => 2-Polyprenyl-3-methyl-5-hydroxy-6-methoxy-1,4-benzoquinone. 2-Polyprenyl-3-methyl-6-methoxy-1,4-benzoquinone + NADH + Oxygen <=> 2-Polyprenyl-3-methyl-5-hydroxy-6-methoxy-1,4-benzoquinone + NAD+ + H2O (R13408, EC 1.14.13.253). Catalysed by 3-demethoxyubiquinone 3-hydroxylase (NADH): COQ7 (138167331).
Step 9: 2-Polyprenyl-3-methyl-5-hydroxy-6-methoxy-1,4-benzoquinone <=> Ubiquinone. 2-Polyprenyl-3-methyl-5-hydroxy-6-methoxy-1,4-benzoquinone + S-Adenosyl-L-methionine <=> Ubiquinone + S-Adenosyl-L-homocysteine (R08781, EC 2.1.1.64). Catalysed by polyprenyldihydroxybenzoate methyltransferase / 3-demethylubiquinol 3-O-methyltransferase: COQ3.

## Further reactions
* Phylloquinol => Vitamin K1 epoxide. Gla protein + Vitamin K1 epoxide + H2O <=> Gla protein precursor + Phylloquinol + CO2 + Oxygen (R05144, EC 4.1.1.90). Catalysed by vitamin K-dependent gamma-carboxylase: GGCX (138171556).
* Vitamin K1 epoxide => Phylloquinone. Phylloquinone + Oxidized dithiothreitol + H2O <=> Vitamin K1 epoxide + Dithiothreitol (R03511, EC 1.17.4.4). Catalysed by vitamin-K-epoxide reductase (warfarin-sensitive): VKORC1 (138158574), VKORC1L1 (138162414).
* Phylloquinone => Phylloquinol. Phylloquinone + NADH + H+ <=> Phylloquinol + NAD+ (R03816, EC 1.6.5.2). Catalysed by NAD(P)H dehydrogenase (quinone): NQO1 (138159263).
* Menaquinol => 2,3-Epoxymenaquinone. 2,3-Epoxymenaquinone + Gla protein + H2O <=> Menaquinol + Gla protein precursor + CO2 + Oxygen (R09991, EC 4.1.1.90). Catalysed by vitamin K-dependent gamma-carboxylase: GGCX.
* 2,3-Epoxymenaquinone => Menaquinone. 2,3-Epoxymenaquinone + Dithiothreitol <=> Menaquinone + Oxidized dithiothreitol + H2O (R09992, EC 1.17.4.4). Catalysed by vitamin-K-epoxide reductase (warfarin-sensitive): VKORC1, VKORC1L1.
* Menaquinone => Menaquinol. Menaquinone + H+ + NADH <=> Menaquinol + NAD+ (R02964, EC 1.6.5.2). Catalysed by NAD(P)H dehydrogenase (quinone): NQO1.
* L-Tyrosine => 3-(4-Hydroxyphenyl)pyruvate. L-Tyrosine + 2-Oxoglutarate <=> 3-(4-Hydroxyphenyl)pyruvate + L-Glutamate (R00734, EC 2.6.1.5). Catalysed by tyrosine aminotransferase: TAT (138160744).
* 2-Hexaprenyl-3-methyl-5-hydroxy-6-methoxy-1,4-benzoquinone => Ubiquinone. 2-Hexaprenyl-3-methyl-5-hydroxy-6-methoxy-1,4-benzoquinone + S-Adenosyl-L-methionine <=> Ubiquinone-6 + S-Adenosyl-L-homocysteine (R02175, EC 2.1.1.64). Catalysed by polyprenyldihydroxybenzoate methyltransferase / 3-demethylubiquinol 3-O-methyltransferase: COQ3.
* S-Adenosyl-L-methionine + 3-Demethylubiquinone-9 <=> S-Adenosyl-L-homocysteine + Ubiquinone-9 (R07235, EC 2.1.1.64). Catalysed by polyprenyldihydroxybenzoate methyltransferase / 3-demethylubiquinol 3-O-methyltransferase: COQ3.
* 2-Polyprenyl-6-methoxyphenol + Oxygen <=> 2-Polyprenyl-6-methoxy-1,4-benzoquinone + H2O (R08773, EC 1.14.13.-). Catalysed by 4-hydroxy-3-polyprenylbenzoate 5-hydroxylase / 2-methoxy-6-polyprenylphenol 4-hydroxylase: COQ6.
* 2-Polyprenyl-6-methoxy-1,4-benzoquinone + S-Adenosyl-L-methionine <=> 2-Polyprenyl-3-methyl-6-methoxy-1,4-benzoquinone + S-Adenosyl-L-homocysteine (R08774). Catalysed by 2-methoxy-6-polyprenyl-1,4-benzoquinol methylase: COQ5.

Name of this pathway: Ubiquinone and other terpenoid-quinone biosynthesis - Petaurus breviceps papuanus (sugar glider)
KEGG pathway pbrv00130
Class: Metabolism > Metabolism of cofactors and vitamins

Ubiquinone (UQ), also called coenzyme Q, and plastoquinone (PQ) are electron carriers in oxidative phosphorylation and photosynthesis, respectively. The quinoid nucleus of ubiquinone is derived from the shikimate pathway; 4-hydroxybenzoate is directly formed from chorismate in bacteria, while it can be formed from either chorismate or tyrosine in yeast. The following biosynthesis of terpenoid moiety involves reactions of prenylation, decarboxylation, and three hydroxylations alternating with three methylations. The order of these reactions are somewhat different between bacteria and yeast. Phylloquinone (vitamin K1), menaquinone (vitamin K2), and tocopherol (vitamin E) are fat-soluble vitamins. Phylloquinone is a compound present in all photosynthetic plants serving as a cofactor for photosystem I-mediated electron transport. Menaquinone is an obligatory component of the electron-transfer pathway in bacteria.

## Modules complete in this genome
* Ubiquinone biosynthesis, eukaryotes, 4-hydroxybenzoate + polyprenyl-PP => ubiquinone (M00128)
